L-asparagine biosynthesis in Peptoclostridium litorale DSM 5388

Class: Amino-acid biosynthesis. Proteins placed by automatic annotation (unreviewed entries).

Sub-pathway: L-asparagine from L-aspartate (ammonia route)
Step 1 of 1: aspartate--ammonia ligase (EC 6.3.1.1). Genes: asnA (CLIT_23c04720, A0A069RAX2)
  L-aspartate + NH4(+) + ATP = L-asparagine + AMP + diphosphate + H(+) [RHEA:11372]
